Pathway: Polyketide sugar unit biosynthesis - Hydrogenobaculum sp. Y04AAS1
KEGG pathway hya00523
Organism: Hydrogenobaculum sp. Y04AAS1 (Prokaryotes > Bacteria > Aquificota > Hydrogenobaculum)
Projected from a reference pathway through KEGG orthologs, so not all of it need apply to this organism.
Class: Metabolism > Metabolism of terpenoids and polyketides

dTDP-L-Rha biosynthesis, Glc-1P => dTDP-L-Rha (module M00793, complete in this genome):
1. D-Glucose 1-phosphate => dTDP-glucose. dTTP + D-Glucose 1-phosphate <=> Diphosphate + dTDP-glucose (R02328, EC 2.7.7.24). Catalysed by glucose-1-phosphate thymidylyltransferase: HY04AAS1_1540, HY04AAS1_1570.
2. dTDP-glucose => dTDP-4-oxo-6-deoxy-D-glucose. dTDP-glucose <=> dTDP-4-oxo-6-deoxy-D-glucose + H2O (R06513, EC 4.2.1.46). Catalysed by dTDP-glucose 4,6-dehydratase: HY04AAS1_1538, HY04AAS1_1572.
3. dTDP-4-oxo-6-deoxy-D-glucose <=> dTDP-4-dehydro-beta-L-rhamnose (R06514, EC 5.1.3.13). Catalysed by dTDP-4-dehydrorhamnose 3,5-epimerase: HY04AAS1_1539, HY04AAS1_1571.
4. dTDP-4-dehydro-beta-L-rhamnose => dTDP-L-rhamnose. dTDP-L-rhamnose + NADP+ <=> dTDP-4-dehydro-beta-L-rhamnose + NADPH + H+ (R02777, EC 1.1.1.133). Catalysed by dTDP-4-dehydrorhamnose reductase: HY04AAS1_1537.

Modules complete in this genome:
dTDP-L-Rha biosynthesis, Glc-1P => dTDP-L-Rha (M00793)
